Triacylglycerol biosynthesis in Marinobacter nauticus VT8

Class: Glycerolipid metabolism. Proteins placed by automatic annotation (unreviewed entries).

Member: diacylglycerol O-acyltransferase (EC 2.3.1.20). Genes: Maqu_0168 (A1TX06), Maqu_0851 (A1TYX8), Maqu_3067 (A1U572), Maqu_3371 (A1U623), Maqu_3411 (A1U663)
  an acyl-CoA + a 1,2-diacyl-sn-glycerol = a triacyl-sn-glycerol + CoA [RHEA:10868]
